Organism: Utricularia gibba
Source: MapMan bin assignment (PLAZA 5.0)

Genes assigned to this bin (1):
- unitig_699.g19224

MapMan bin: RNA processing > RNA surveillance > mRNA deadenylation-dependent decay > mRNA decapping complex > hydrolase component DCP2
Identifier: 16.4.2.2.2
Parent bin: RNA processing > RNA surveillance > mRNA deadenylation-dependent decay > mRNA decapping complex
